# Photosynthesis > calvin cycle > ribulose-1,5-bisphosphat carboxylase/oxygenase (RuBisCo) activity > RuBisCo assembly

Organism: Brachypodium distachyon
Source: MapMan bin assignment (PLAZA 5.0)

Photosynthesis > calvin cycle > ribulose-1,5-bisphosphat carboxylase/oxygenase (RuBisCo) activity > RuBisCo assembly > CPN60 chaperonin heterodimer (6):
- LOC100822991 (ruBisCO large subunit-binding protein subunit alpha)
- LOC100827537 (chaperonin 60 subunit beta 4, chloroplastic)
- LOC100837414 (ruBisCO large subunit-binding protein subunit beta, chloroplastic)
- LOC100841466 (ruBisCO large subunit-binding protein subunit alpha)
- LOC100842360 (ruBisCO large subunit-binding protein subunit beta, chloroplastic)
- LOC100846575 (ruBisCO large subunit-binding protein subunit alpha, chloroplastic)

Photosynthesis > calvin cycle > ribulose-1,5-bisphosphat carboxylase/oxygenase (RuBisCo) activity > RuBisCo assembly > auxiliary co-chaperone (CPN20) (3):
LOC100821312 LOC100829435 LOC100837856

Photosynthesis > calvin cycle > ribulose-1,5-bisphosphat carboxylase/oxygenase (RuBisCo) activity > RuBisCo assembly > auxiliary co-chaperone (CPN10) (1):
LOC100828412

Photosynthesis > calvin cycle > ribulose-1,5-bisphosphat carboxylase/oxygenase (RuBisCo) activity > RuBisCo assembly > assembly factor (RbcX) (3):
- LOC100827998 (chaperonin-like RBCX protein 1, chloroplastic)
- LOC100825976 (chaperonin-like RbcX protein 2, chloroplastic)
- LOC100839586 (chaperonin-like RbcX protein 2, chloroplastic)

Photosynthesis > calvin cycle > ribulose-1,5-bisphosphat carboxylase/oxygenase (RuBisCo) activity > RuBisCo assembly > assembly factor (RAF1) (1):
- LOC100844485 (rubisco accumulation factor 1, chloroplastic)

Photosynthesis > calvin cycle > ribulose-1,5-bisphosphat carboxylase/oxygenase (RuBisCo) activity > RuBisCo assembly > assembly factor (RAF2) (1):
- LOC100822169 (probable pterin-4-alpha-carbinolamine dehydratase, chloroplastic)

Photosynthesis > calvin cycle > ribulose-1,5-bisphosphat carboxylase/oxygenase (RuBisCo) activity > RuBisCo assembly > assembly factor (BSD2) (2):
Bradi5g15612, LOC100836490

Identifier: 1.2.1.2
Parent bin: Photosynthesis > calvin cycle > ribulose-1,5-bisphosphat carboxylase/oxygenase (RuBisCo) activity
Child terms with annotated genes: Photosynthesis > calvin cycle > ribulose-1,5-bisphosphat carboxylase/oxygenase (RuBisCo) activity > RuBisCo assembly > CPN60 chaperonin heterodimer (6); Photosynthesis > calvin cycle > ribulose-1,5-bisphosphat carboxylase/oxygenase (RuBisCo) activity > RuBisCo assembly > auxiliary co-chaperone (CPN20) (3); Photosynthesis > calvin cycle > ribulose-1,5-bisphosphat carboxylase/oxygenase (RuBisCo) activity > RuBisCo assembly > auxiliary co-chaperone (CPN10) (1); Photosynthesis > calvin cycle > ribulose-1,5-bisphosphat carboxylase/oxygenase (RuBisCo) activity > RuBisCo assembly > assembly factor (RbcX) (3); Photosynthesis > calvin cycle > ribulose-1,5-bisphosphat carboxylase/oxygenase (RuBisCo) activity > RuBisCo assembly > assembly factor (RAF1) (1); Photosynthesis > calvin cycle > ribulose-1,5-bisphosphat carboxylase/oxygenase (RuBisCo) activity > RuBisCo assembly > assembly factor (RAF2) (1); Photosynthesis > calvin cycle > ribulose-1,5-bisphosphat carboxylase/oxygenase (RuBisCo) activity > RuBisCo assembly > assembly factor (BSD2) (2)
